A KEGG organism pathway
Organism: Yersinia alsatica (Prokaryotes > Bacteria > Enterobacteria > Yersinia)
Genes are placed on KEGG's reference pathway by orthology. The organism may not use every step.

## Reactions
  Chorismate <=> Isochorismate (R01717, EC 5.4.4.2). Catalysed by isochorismate synthase: N0H69_06390; menaquinone-specific isochorismate synthase: menF (N0H69_10370).
  Isochorismate => (2S,3S)-2,3-Dihydro-2,3-dihydroxybenzoate. Isochorismate + H2O <=> (2S,3S)-2,3-Dihydro-2,3-dihydroxybenzoate + Pyruvate (R03037, EC 3.3.2.1). Catalysed by bifunctional isochorismate lyase / aryl carrier protein: N0H69_06400.
  (2S,3S)-2,3-Dihydro-2,3-dihydroxybenzoate => 2,3-Dihydroxybenzoate. (2S,3S)-2,3-Dihydro-2,3-dihydroxybenzoate + NAD+ <=> 2,3-Dihydroxybenzoate + NADH + H+ (R01505, EC 1.3.1.28). Catalysed by 2,3-dihydro-2,3-dihydroxybenzoate dehydrogenase: dhbA (N0H69_06405).
  2,3-Dihydroxybenzoate => Enterochelin. 6 ATP + 3 2,3-Dihydroxybenzoate + 3 L-Serine <=> Enterochelin + 6 AMP + 6 Diphosphate (R07644, EC 6.3.2.14). Catalysed by bifunctional isochorismate lyase / aryl carrier protein: N0H69_06400; enterobactin synthetase component D / holo-[acyl-carrier protein] synthase: N0H69_16685; 2,3-dihydroxybenzoate---[aryl-carrier protein] ligase: N0H69_06395.

This pathway is Biosynthesis of siderophore group nonribosomal peptides - Yersinia alsatica.
KEGG pathway yas01053
Class: Metabolism > Metabolism of terpenoids and polyketides
